AGORA2 Polynesia massiliensis MS3: Lysine metabolism
Organism: Polynesia massiliensis MS3
6 reactions and 7 genes.
Reactions are grouped by the subsystem they have in other AGORA2 strains.

1. 5-Aminopentanamide amidohydrolase (APENTAMAH), EC 3.5.1.30
   5-Aminopentanamide + H2O → 5-Aminopentanoate + Ammonium  (cytoplasm)
   Genes: Polynesia_massiliensis_MS3.RAST.CDS.5814

2. N-acetyl-L,L-diaminopimelate deacetylase (DAPDA), EC 3.5.1.47
   H2O + N6-Acetyl-LL-2,6-diaminoheptanedioate ⇌ LL-2,6-Diaminoheptanedioate + Acetate  (cytoplasm)
   Genes: Polynesia_massiliensis_MS3.RAST.CDS.1064

3. L,L-diaminopimelate aminotransferase (26DAPLLAT), EC 2.6.1.83
   LL-2,6-Diaminoheptanedioate + 2-Oxoglutarate ⇌ L-glutamate + H2O + H+ + 2,3,4,5-Tetrahydrodipicolinate  (cytoplasm)
   Genes: Polynesia_massiliensis_MS3.RAST.CDS.7356 or Polynesia_massiliensis_MS3.RAST.CDS.2722

4. diaminopimelate epimerase (DAPE), EC 5.1.1.7
   LL-2,6-Diaminoheptanedioate ⇌ meso-2,6-Diaminoheptanedioate  (cytoplasm)
   Genes: Polynesia_massiliensis_MS3.RAST.CDS.7357

5. diaminopimelate decarboxylase (DAPDC), EC 4.1.1.20
   meso-2,6-Diaminoheptanedioate + H+ → CO2 + L-lysine  (cytoplasm)
   Genes: Polynesia_massiliensis_MS3.RAST.CDS.3217 or Polynesia_massiliensis_MS3.RAST.CDS.2459

6. L-2-Amino-6-oxopimelate conversion to 2,3,4,5-Tetrahydrodipicolinate (spontaneous) (L2A6ODs)
   L-2-Amino-6-oxopimelate → H2O + H+ + 2,3,4,5-Tetrahydrodipicolinate  (cytoplasm)

Genes: Polynesia_massiliensis_MS3.RAST.CDS.7356, Polynesia_massiliensis_MS3.RAST.CDS.2722, Polynesia_massiliensis_MS3.RAST.CDS.5814, Polynesia_massiliensis_MS3.RAST.CDS.1064, Polynesia_massiliensis_MS3.RAST.CDS.3217, Polynesia_massiliensis_MS3.RAST.CDS.2459, Polynesia_massiliensis_MS3.RAST.CDS.7357